# Pyrimidine metabolism - Kaistella sp. 97-N-M2
KEGG pathway kaq00240
Organism: Kaistella sp. 97-N-M2 (Prokaryotes > Bacteria > Bacteroidota > Kaistella)
Projected from a reference pathway through KEGG orthologs, so not all of it need apply to this organism.
Only part of this genome's gene assignments is listed here.
Class: Metabolism > Nucleotide metabolism

[Reactions]
L-Glutamine => Carbamoyl phosphate. 2 ATP + L-Glutamine + HCO3- + H2O <=> 2 ADP + Orthophosphate + L-Glutamate + Carbamoyl phosphate (R00575, EC 6.3.5.5). Catalysed by carbamoyl-phosphate synthase large subunit: carB (L0B70_11730).
Orotate + 5-Phospho-alpha-D-ribose 1-diphosphate <=> Orotidine 5'-phosphate. Orotidine 5'-phosphate + Diphosphate <=> Orotate + 5-Phospho-alpha-D-ribose 1-diphosphate (R01870, EC 2.4.2.10). Catalysed by uridine monophosphate synthetase: pyrF (L0B70_01760).
Orotidine 5'-phosphate => UMP. Orotidine 5'-phosphate <=> UMP + CO2 (R00965, EC 4.1.1.23). Catalysed by uridine monophosphate synthetase: pyrF.
dUTP => dUMP. dUTP + H2O <=> dUMP + Diphosphate (R02100, EC 3.6.1.23). Catalysed by dUTP diphosphatase: dut (L0B70_06930).
UMP <=> UDP. ATP + UMP <=> ADP + UDP (R00158, EC 2.7.4.22). Catalysed by uridylate kinase: pyrH (L0B70_12580).
Uracil => UMP. UMP + Diphosphate <=> Uracil + 5-Phospho-alpha-D-ribose 1-diphosphate (R00966, EC 2.4.2.9). Catalysed by uracil phosphoribosyltransferase: upp (L0B70_02055).
UMP => Uridine. UMP + H2O <=> Uridine + Orthophosphate (R00963, EC 3.1.3.5). Catalysed by 5'/3'-nucleotidase: surE (L0B70_05700).
Uridine => UMP. ATP + Uridine <=> ADP + UMP (R00964, EC 2.7.1.48). Catalysed by uridine kinase: udk (L0B70_11425).
Uridine => UMP. UTP + Uridine <=> UDP + UMP (R00967). Catalysed by uridine kinase: udk.
Uridine => UMP. GTP + Uridine <=> GDP + UMP (R00968, EC 2.7.1.48). Catalysed by uridine kinase: udk.
Uridine => UMP. ITP + Uridine <=> IDP + UMP (R00970). Catalysed by uridine kinase: udk.
Uridine => UMP. dGTP + Uridine <=> dGDP + UMP (R01880). Catalysed by uridine kinase: udk.
Uridine => UMP. dTTP + Uridine <=> dTDP + UMP (R02097). Catalysed by uridine kinase: udk.
Uridine => UMP. dCTP + Uridine <=> dCDP + UMP (R02327). Catalysed by uridine kinase: udk.
Uridine => UMP. dUTP + Uridine <=> dUDP + UMP (R02332). Catalysed by uridine kinase: udk.
dUMP => Deoxyuridine. dUMP + H2O <=> Deoxyuridine + Orthophosphate (R02102, EC 3.1.3.5). Catalysed by 5'/3'-nucleotidase: surE.
dTMP => Thymidine. dTMP + H2O <=> Thymidine + Orthophosphate (R01569, EC 3.1.3.5). Catalysed by 5'/3'-nucleotidase: surE.
Cytidine => CMP. ATP + Cytidine <=> ADP + CMP (R00513, EC 2.7.1.48). Catalysed by uridine kinase: udk.
CMP => Cytidine. CMP + H2O <=> Cytidine + Orthophosphate (R00511, EC 3.1.3.5). Catalysed by 5'/3'-nucleotidase: surE.
Cytidine => CMP. UTP + Cytidine <=> UDP + CMP (R00516). Catalysed by uridine kinase: udk.
CMP <=> CDP. ATP + CMP <=> ADP + CDP (R00512, EC 2.7.4.25). Catalysed by CMP/dCMP kinase: cmk (L0B70_12570).
dCMP => Deoxycytidine. dCMP + H2O <=> Deoxycytidine + Orthophosphate (R01664, EC 3.1.3.5). Catalysed by 5'/3'-nucleotidase: surE.
Deoxycytidine => dCMP. ATP + Deoxycytidine <=> ADP + dCMP (R01666, EC 2.7.1.74). Catalysed by deoxyadenosine/deoxycytidine kinase: L0B70_00835.
dCMP <=> dCDP. ATP + dCMP <=> ADP + dCDP (R01665, EC 2.7.4.25). Catalysed by CMP/dCMP kinase: cmk.
Deoxycytidine => Deoxyuridine. Deoxycytidine + H2O <=> Deoxyuridine + Ammonia (R02485, EC 3.5.4.5). Catalysed by cytidine deaminase: L0B70_02695.
Cytidine => CMP. GTP + Cytidine <=> GDP + CMP (R00517, EC 2.7.1.48). Catalysed by uridine kinase: udk.
Cytidine => CMP. dATP + Cytidine <=> dADP + CMP (R01548). Catalysed by uridine kinase: udk.
Cytidine => Uridine. Cytidine + H2O <=> Uridine + Ammonia (R01878, EC 3.5.4.5). Catalysed by cytidine deaminase: L0B70_02695.
Cytidine => CMP. dGTP + Cytidine <=> dGDP + CMP (R02091). Catalysed by uridine kinase: udk.
Cytidine => CMP. dCTP + Cytidine <=> dCDP + CMP (R02371). Catalysed by uridine kinase: udk.
Cytidine => CMP. dUTP + Cytidine <=> dUDP + CMP (R02372). Catalysed by uridine kinase: udk.
3'-UMP => Uridine. 3'-UMP + H2O <=> Uridine + Orthophosphate (R01877, EC 3.1.3.6). Catalysed by 5'/3'-nucleotidase: surE.
3'-CMP => Cytidine. 3'-CMP + H2O <=> Cytidine + Orthophosphate (R02370, EC 3.1.3.6). Catalysed by 5'/3'-nucleotidase: surE.
